DUMP biosynthesis in Pontixanthobacter luteolus

Class: Pyrimidine metabolism. Proteins placed by automatic annotation (unreviewed entries).

Sub-pathway: dUMP from dCTP (dUTP route)
Step 1 of 2: dCTP deaminase (EC 3.5.4.13). Genes: dcd (GRI43_09405, A0A6I4V1K5)
  dCTP + H2O + H(+) = dUTP + NH4(+) [RHEA:22680]
Step 2 of 2: dUTP diphosphatase (EC 3.6.1.23). Genes: dut (GRI43_09125, A0A6I4UZW3)
  dUTP + H2O = dUMP + diphosphate + H(+) [RHEA:10248]
